L-kynurenine degradation in Kribbella amoyensis

Class: Amino-acid degradation. Proteins placed by automatic annotation (unreviewed entries).

Sub-pathway: L-alanine and anthranilate from L-kynurenine
Step 1 of 1: kynureninase (EC 3.7.1.3). Genes: kynU (FB561_7158, A0A561B327)
  3-hydroxy-L-kynurenine + H2O = 3-hydroxyanthranilate + L-alanine + H(+) [RHEA:25143]
  L-kynurenine + H2O = anthranilate + L-alanine + H(+) [RHEA:16813]
